Na+-translocating NADH dehydrogenase in Oceanotoga DSM 15011

Genome GCF_025837015.1 (Thermotogota); 4 of 7 orthologous groups present.

- NqrC, Na+-transporting NADH:ubiquinone oxidoreductase, subunit NqrC (COG2869; EC 7.2.1.1): OF820_RS00915 (WP_109603559.1, 203 aa)
  a ubiquinone + n Na(+)(in) + NADH + H(+) = a ubiquinol + n Na(+)(out) + NAD(+)
- NqrD, Na+-transporting NADH:ubiquinone oxidoreductase, subunit NqrD (COG1347; EC 7.2.1.1): OF820_RS00920 (WP_206050481.1, 200 aa)
  a ubiquinone + n Na(+)(in) + NADH + H(+) = a ubiquinol + n Na(+)(out) + NAD(+)
- NqrE, Na+-transporting NADH:ubiquinone oxidoreductase, subunit NqrE (COG2209; EC 7.2.1.1): OF820_RS00925 (WP_109603557.1, 196 aa)
  a ubiquinone + n Na(+)(in) + NADH + H(+) = a ubiquinol + n Na(+)(out) + NAD(+)
- NqrF, Na+-transporting NADH:ubiquinone oxidoreductase, subunit NqrF (COG2871; EC 7.2.1.1): OF820_RS00930 (WP_109603556.1, 372 aa)
  a ubiquinone + n Na(+)(in) + NADH + H(+) = a ubiquinol + n Na(+)(out) + NAD(+)
Not found in this genome: NqrA (COG1726), NqrB (COG1805), NqrM (COG2991)
